Propanoate degradation in Dyella dinghuensis

Class: Organic acid metabolism. Proteins placed by automatic annotation (unreviewed entries).

Member: aconitate hydratase (EC 4.2.1.3); 2-methylcitrate dehydratase (EC 4.2.1.79). Genes: EKH79_01120 (A0A432LZ33)
  citrate = D-threo-isocitrate [RHEA:10336]
  (2S,3S)-2-methylcitrate = 2-methyl-cis-aconitate + H2O [RHEA:17725]
Member: aconitate hydratase (EC 4.2.1.3); 2-methylisocitrate dehydratase (EC 4.2.1.99). Genes: acnB (EKH79_02620, A0A432LYM5)
  citrate = D-threo-isocitrate [RHEA:10336]
  (2S,3R)-3-hydroxybutane-1,2,3-tricarboxylate = 2-methyl-cis-aconitate + H2O [RHEA:17941]
Member: methylisocitrate lyase (EC 4.1.3.30). Genes: prpB (EKH79_01075, A0A3S0WS54)
  (2S,3R)-3-hydroxybutane-1,2,3-tricarboxylate = pyruvate + succinate [RHEA:16809]
